Pathway: Lipoic acid metabolism - Crassostrea virginica (eastern oyster)
KEGG pathway cvn00785
Organism: Crassostrea virginica (eastern oyster) (Eukaryotes > Animals > other Protostomes > Mollusks)
The steps and any description are KEGG's general ones. This genome's genes are matched to them by orthology.
Class: Metabolism > Metabolism of cofactors and vitamins

[Pyruvate oxidation, pyruvate => acetyl-CoA (module M00307, complete in this genome)]
1. Pyruvate + Thiamin diphosphate => 2-(alpha-Hydroxyethyl)thiamine diphosphate. Pyruvate + Thiamin diphosphate <=> 2-(alpha-Hydroxyethyl)thiamine diphosphate + CO2 (R00014, EC 1.2.4.1). Catalysed by pyruvate dehydrogenase E1 component subunit alpha: 111099657; pyruvate dehydrogenase E1 component subunit beta: 111107273.
2. 2-(alpha-Hydroxyethyl)thiamine diphosphate + Enzyme N6-(lipoyl)lysine <=> [Dihydrolipoyllysine-residue acetyltransferase] S-acetyldihydrolipoyllysine + Thiamin diphosphate (R03270, EC 1.2.4.1). Catalysed by pyruvate dehydrogenase E1 component subunit alpha: 111099657; pyruvate dehydrogenase E1 component subunit beta: 111107273.
3. [Dihydrolipoyllysine-residue acetyltransferase] S-acetyldihydrolipoyllysine => Acetyl-CoA + Enzyme N6-(dihydrolipoyl)lysine. Acetyl-CoA + Enzyme N6-(dihydrolipoyl)lysine <=> CoA + [Dihydrolipoyllysine-residue acetyltransferase] S-acetyldihydrolipoyllysine (R02569, EC 2.3.1.12). Catalysed by pyruvate dehydrogenase E2 component (dihydrolipoyllysine-residue acetyltransferase): 111127323.
Alternative to steps 1-3: Pyruvate => Acetyl-CoA. Pyruvate + CoA + NAD+ <=> Acetyl-CoA + CO2 + NADH + H+ (R00209, EC 1.2.1.104). Catalysed by pyruvate dehydrogenase E1 component subunit alpha: 111099657; pyruvate dehydrogenase E1 component subunit beta: 111107273; dihydrolipoyl dehydrogenase: 111108359, 111109254; pyruvate dehydrogenase E2 component (dihydrolipoyllysine-residue acetyltransferase): 111127323.
4. Enzyme N6-(dihydrolipoyl)lysine <=> Enzyme N6-(lipoyl)lysine. Enzyme N6-(dihydrolipoyl)lysine + NAD+ <=> Enzyme N6-(lipoyl)lysine + NADH + H+ (R07618, EC 1.8.1.4). Catalysed by dihydrolipoyl dehydrogenase: 111108359, 111109254.

[Glycine cleavage system (module M00621, complete in this genome)]
1. Glycine + Lipoylprotein <=> [Protein]-S8-aminomethyldihydrolipoyllysine + CO2 (R03425, EC 1.4.4.2). Catalysed by glycine cleavage system P protein (glycine dehydrogenase): 111119746.
2. [Protein]-S8-aminomethyldihydrolipoyllysine + Tetrahydrofolate <=> Dihydrolipoylprotein + 5,10-Methylenetetrahydrofolate + Ammonia (R04125, EC 2.1.2.10). Catalysed by glycine cleavage system T protein (aminomethyltransferase): 111106392, 111109454.
3. Dihydrolipoylprotein <=> Lipoylprotein. Dihydrolipoylprotein + NAD+ <=> Lipoylprotein + NADH + H+ (R03815, EC 1.8.1.4). Catalysed by dihydrolipoyl dehydrogenase: 111108359, 111109254.
4. From the substrate of step 2: Glycine + Tetrahydrofolate => Ammonia + 5,10-Methylenetetrahydrofolate. Glycine + Tetrahydrofolate + NAD+ <=> 5,10-Methylenetetrahydrofolate + Ammonia + CO2 + NADH + H+ (R01221, EC 1.4.1.27). Catalysed by glycine cleavage system P protein (glycine dehydrogenase): 111119746; dihydrolipoyl dehydrogenase: 111108359, 111109254; glycine cleavage system T protein (aminomethyltransferase): 111106392, 111109454; glycine cleavage system H protein: 111135623, 111135916.

[Lipoic acid biosynthesis, animals and bacteria, octanoyl-ACP => dihydrolipoyl-H => dihydrolipoyl-E2 (module M00883, complete in this genome)]
1. Octanoyl-[acp] => [Glycine cleavage system H]-N6-octanoyl-L-lysine. Octanoyl-[acp] + Glycine cleavage system H <=> [Glycine cleavage system H]-N6-octanoyl-L-lysine + Acyl-carrier protein (R12428, EC 2.3.1.181). Catalysed by lipoyl(octanoyl) transferase 2: 111100964.
2. [Glycine cleavage system H]-N6-octanoyl-L-lysine => Dihydrolipoylprotein. [Glycine cleavage system H]-N6-octanoyl-L-lysine + [Fe-S] cluster scaffold protein carrying a [4Fe-4S]2+ cluster + 2 S-Adenosyl-L-methionine + 2 Reduced [2Fe-2S] ferredoxin + 8 H+ <=> Dihydrolipoylprotein + [Fe-S] cluster scaffold protein + 2 Hydrogen sulfide + 4 Fe2+ + 2 L-Methionine + 2 5'-Deoxyadenosine + 2 Oxidized [2Fe-2S] ferredoxin (R12424, EC 2.8.1.8). Catalysed by lipoyl synthase: 111125202.
3. Dihydrolipoylprotein => Enzyme N6-(dihydrolipoyl)lysine. Dihydrolipoylprotein + Lipoyl-carrier protein E2 <=> Glycine cleavage system H + Enzyme N6-(dihydrolipoyl)lysine (R12432, EC 2.3.1.204). Catalysed by lipoyltransferase 1: 111121154.

[Lipoic acid biosynthesis, plants and bacteria, octanoyl-ACP => dihydrolipoyl-E2/H (module M00881, partly present)]
1. Octanoyl-[acp] => [Lipoyl-carrier protein E2]-N6-octanoyl-L-lysine. Octanoyl-[acp] + Lipoyl-carrier protein E2 <=> [Lipoyl-carrier protein E2]-N6-octanoyl-L-lysine + Acyl-carrier protein (R12427, EC 2.3.1.181). Catalysed by lipoyltransferase 1: 111121154.
2. [Lipoyl-carrier protein E2]-N6-octanoyl-L-lysine => Enzyme N6-(dihydrolipoyl)lysine. [Lipoyl-carrier protein E2]-N6-octanoyl-L-lysine + [Fe-S] cluster scaffold protein carrying a [4Fe-4S]2+ cluster + 2 S-Adenosyl-L-methionine + 2 Reduced [2Fe-2S] ferredoxin + 8 H+ <=> Enzyme N6-(dihydrolipoyl)lysine + [Fe-S] cluster scaffold protein + 2 Hydrogen sulfide + 4 Fe2+ + 2 L-Methionine + 2 5'-Deoxyadenosine + 2 Oxidized [2Fe-2S] ferredoxin (R12423, EC 2.8.1.8). Catalysed by lipoyl synthase: 111125202.
3. From the substrate of step 1: Octanoyl-[acp] => [Glycine cleavage system H]-N6-octanoyl-L-lysine. Reaction R12428 (111100964), as in step 1 of module M00883.
4. [Glycine cleavage system H]-N6-octanoyl-L-lysine => Dihydrolipoylprotein. Reaction R12424 (111125202), as in step 2 of module M00883.

[Further reactions]
Links Enzyme N6-(dihydrolipoyl)lysine + 2-Methylpropanoyl-CoA and [Dihydrolipoyllysine-residue (2-methylpropanoyl)transferase] S-(2-methylpropanoyl)dihydrolipoyllysine. 2-Methylpropanoyl-CoA + Enzyme N6-(dihydrolipoyl)lysine <=> CoA + [Dihydrolipoyllysine-residue (2-methylpropanoyl)transferase] S-(2-methylpropanoyl)dihydrolipoyllysine (R02662, EC 2.3.1.168). Catalysed by 2-oxoisovalerate dehydrogenase E2 component (dihydrolipoyl transacylase): 111121118.
Links Enzyme N6-(dihydrolipoyl)lysine + (S)-2-Methylbutanoyl-CoA and [Dihydrolipoyllysine-residue (2-methylpropanoyl)transferase] S-(2-methylbutanoyl)dihydrolipoyllysine. (S)-2-Methylbutanoyl-CoA + Enzyme N6-(dihydrolipoyl)lysine <=> CoA + [Dihydrolipoyllysine-residue (2-methylpropanoyl)transferase] S-(2-methylbutanoyl)dihydrolipoyllysine (R03174, EC 2.3.1.168). Catalysed by 2-oxoisovalerate dehydrogenase E2 component (dihydrolipoyl transacylase): 111121118.
Links Enzyme N6-(dihydrolipoyl)lysine + 3-Methylbutanoyl-CoA and [Dihydrolipoyllysine-residue (2-methylpropanoyl)transferase] S-(3-methylbutanoyl)dihydrolipoyllysine. 3-Methylbutanoyl-CoA + Enzyme N6-(dihydrolipoyl)lysine <=> CoA + [Dihydrolipoyllysine-residue (2-methylpropanoyl)transferase] S-(3-methylbutanoyl)dihydrolipoyllysine (R04097, EC 2.3.1.168). Catalysed by 2-oxoisovalerate dehydrogenase E2 component (dihydrolipoyl transacylase): 111121118.
2-Oxoglutarate + Thiamin diphosphate => 3-Carboxy-1-hydroxypropyl-ThPP. 2-Oxoglutarate + Thiamin diphosphate <=> 3-Carboxy-1-hydroxypropyl-ThPP + CO2 (R00621, EC 1.2.4.2). Catalysed by 2-oxoglutarate dehydrogenase E1 component: 111118600.
3-Carboxy-1-hydroxypropyl-ThPP + Enzyme N6-(lipoyl)lysine <=> [Dihydrolipoyllysine-residue succinyltransferase] S-succinyldihydrolipoyllysine + Thiamin diphosphate (R03316, EC 1.2.4.2). Catalysed by 2-oxoglutarate dehydrogenase E1 component: 111118600.
Links Thiamin diphosphate + 3-Methyl-2-oxobutanoic acid and 2-Methyl-1-hydroxypropyl-ThPP. 3-Methyl-2-oxobutanoic acid + Thiamin diphosphate <=> 2-Methyl-1-hydroxypropyl-ThPP + CO2 (R07599, EC 1.2.4.4). Catalysed by 2-oxoisovalerate dehydrogenase E1 component subunit alpha: 111129319; 2-oxoisovalerate dehydrogenase E1 component subunit beta: 111103958.
Links 2-Methyl-1-hydroxypropyl-ThPP + Enzyme N6-(lipoyl)lysine and Thiamin diphosphate + [Dihydrolipoyllysine-residue (2-methylpropanoyl)transferase] S-(2-methylpropanoyl)dihydrolipoyllysine. 2-Methyl-1-hydroxypropyl-ThPP + Enzyme N6-(lipoyl)lysine <=> [Dihydrolipoyllysine-residue (2-methylpropanoyl)transferase] S-(2-methylpropanoyl)dihydrolipoyllysine + Thiamin diphosphate (R07600, EC 1.2.4.4). Catalysed by 2-oxoisovalerate dehydrogenase E1 component subunit alpha: 111129319; 2-oxoisovalerate dehydrogenase E1 component subunit beta: 111103958.
Links Thiamin diphosphate + 4-Methyl-2-oxopentanoate and 3-Methyl-1-hydroxybutyl-ThPP. 4-Methyl-2-oxopentanoate + Thiamin diphosphate <=> 3-Methyl-1-hydroxybutyl-ThPP + CO2 (R07601, EC 1.2.4.4). Catalysed by 2-oxoisovalerate dehydrogenase E1 component subunit alpha: 111129319; 2-oxoisovalerate dehydrogenase E1 component subunit beta: 111103958.
Links 3-Methyl-1-hydroxybutyl-ThPP + Enzyme N6-(lipoyl)lysine and Thiamin diphosphate + [Dihydrolipoyllysine-residue (2-methylpropanoyl)transferase] S-(3-methylbutanoyl)dihydrolipoyllysine. 3-Methyl-1-hydroxybutyl-ThPP + Enzyme N6-(lipoyl)lysine <=> [Dihydrolipoyllysine-residue (2-methylpropanoyl)transferase] S-(3-methylbutanoyl)dihydrolipoyllysine + Thiamin diphosphate (R07602, EC 1.2.4.4). Catalysed by 2-oxoisovalerate dehydrogenase E1 component subunit alpha: 111129319; 2-oxoisovalerate dehydrogenase E1 component subunit beta: 111103958.
Links Thiamin diphosphate + (S)-3-Methyl-2-oxopentanoic acid and 2-Methyl-1-hydroxybutyl-ThPP. (S)-3-Methyl-2-oxopentanoic acid + Thiamin diphosphate <=> 2-Methyl-1-hydroxybutyl-ThPP + CO2 (R07603, EC 1.2.4.4). Catalysed by 2-oxoisovalerate dehydrogenase E1 component subunit alpha: 111129319; 2-oxoisovalerate dehydrogenase E1 component subunit beta: 111103958.
Links 2-Methyl-1-hydroxybutyl-ThPP + Enzyme N6-(lipoyl)lysine and Thiamin diphosphate + [Dihydrolipoyllysine-residue (2-methylpropanoyl)transferase] S-(2-methylbutanoyl)dihydrolipoyllysine. 2-Methyl-1-hydroxybutyl-ThPP + Enzyme N6-(lipoyl)lysine <=> [Dihydrolipoyllysine-residue (2-methylpropanoyl)transferase] S-(2-methylbutanoyl)dihydrolipoyllysine + Thiamin diphosphate (R07604, EC 1.2.4.4). Catalysed by 2-oxoisovalerate dehydrogenase E1 component subunit alpha: 111129319; 2-oxoisovalerate dehydrogenase E1 component subunit beta: 111103958.
Thiamin diphosphate + 2-Oxoadipate => 4-Carboxy-1-hydroxybutyryl-ThPP. 2-Oxoadipate + Thiamin diphosphate <=> 4-Carboxy-1-hydroxybutyryl-ThPP + CO2 (R13166, EC 1.2.4.-). Catalysed by 2-oxoadipate dehydrogenase E1 component: 111130627.
4-Carboxy-1-hydroxybutyryl-ThPP + Enzyme N6-(lipoyl)lysine <=> [Dihydrolipoyllysine-residue succinyltransferase] S-glutaryldihydrolipoyllysine + Thiamin diphosphate (R13167, EC 1.2.4.-). Catalysed by 2-oxoadipate dehydrogenase E1 component: 111130627.
[Dihydrolipoyllysine-residue succinyltransferase] S-glutaryldihydrolipoyllysine => Enzyme N6-(dihydrolipoyl)lysine + Glutaryl-CoA. Glutaryl-CoA + Enzyme N6-(dihydrolipoyl)lysine <=> CoA + [Dihydrolipoyllysine-residue succinyltransferase] S-glutaryldihydrolipoyllysine (R02571, EC 2.3.1.61). Catalysed by 2-oxoglutarate dehydrogenase E2 component (dihydrolipoamide succinyltransferase): 111131212.
[Dihydrolipoyllysine-residue succinyltransferase] S-succinyldihydrolipoyllysine => Succinyl-CoA + Enzyme N6-(dihydrolipoyl)lysine. Succinyl-CoA + Enzyme N6-(dihydrolipoyl)lysine <=> CoA + [Dihydrolipoyllysine-residue succinyltransferase] S-succinyldihydrolipoyllysine (R02570, EC 2.3.1.61). Catalysed by 2-oxoglutarate dehydrogenase E2 component (dihydrolipoamide succinyltransferase): 111131212.
Lipoyl-AMP => Enzyme N6-(lipoyl)lysine. Lipoyl-AMP + Lipoyl-carrier protein E2 <=> Enzyme N6-(lipoyl)lysine + AMP (R12450). Catalysed by lipoyltransferase 1: 111121154.

[Modules complete in this genome]
Glycine cleavage system (M00621)
Pyruvate oxidation, pyruvate => acetyl-CoA (M00307)
Lipoic acid biosynthesis, eukaryotes, octanoyl-ACP => dihydrolipoyl-H (M00882)
Lipoic acid biosynthesis, animals and bacteria, octanoyl-ACP => dihydrolipoyl-H => dihydrolipoyl-E2 (M00883)
